7,8-dihydroneopterin triphosphate biosynthesis in Ancylomarina euxina

Class: Cofactor biosynthesis. Proteins placed by automatic annotation (unreviewed entries).

Sub-pathway: 7,8-dihydroneopterin triphosphate from GTP
Step 1 of 1: GTP cyclohydrolase I (EC 3.5.4.16). Genes: folE (DWB61_14645, A0A425XY00)
  GTP + H2O = 7,8-dihydroneopterin 3'-triphosphate + formate + H(+) [RHEA:17473]
